Organism: Canis lupus familiaris

Receptors in cell-cell communication lists:
- NRXN1: listed by ConnectomeDB2025; inferred from the human pair; PMID 20064387, 20064388, 20519524, 21424692, 30262834
- NRXN2: listed by ConnectomeDB2025; inferred from the human pair; PMID 20519524, 21424692
- NRXN3: listed by ConnectomeDB2025; inferred from the human pair; PMID 20519524

Ligand: LRRTM2